Degradation of flavonoids - Chenggangzhangella methanolivorans
KEGG pathway cmet00946
Organism: Chenggangzhangella methanolivorans (Prokaryotes > Bacteria > Alphaproteobacteria > Chenggangzhangella)
Derived from the reference map by orthology, which does not show that the pathway is active here.
Only part of this genome's gene assignments is listed here.
Class: Metabolism > Biosynthesis of other secondary metabolites

Flavonoids are polyphenolic compounds with the C6-C3-C6 skeleton structure. Natural flavonoids, including their O-glycoside and C-glycoside forms, are synthesized as plant secondary metabolites and thus ubiquitously found in foods of plant origin. Because of the potential health benefits of dietary flavonoids, there has been much interest in characterizing the involvement of gut microbiome and identifying key metabolites and their interactions. For example, equol metabolized from soy products is known to have estrogenic activity.

Reactions:
- Daidzin => Daidzein. Daidzin + H2O <=> Daidzein + beta-D-Glucose (R13051, EC 3.2.1.21). Catalysed by beta-glucosidase: K6K41_21920.
- Genistin => Genistein. Genistin + H2O <=> Genistein + beta-D-Glucose (R13052, EC 3.2.1.21). Catalysed by beta-glucosidase: K6K41_21920.
- Isoquercitrin => Quercetin. Isoquercitrin + H2O <=> Quercetin + beta-D-Glucose (R13065, EC 3.2.1.21). Catalysed by beta-glucosidase: K6K41_21920.
- Naringenin 7-O-beta-D-glucoside => Naringenin. Naringenin 7-O-beta-D-glucoside + H2O <=> Naringenin + beta-D-Glucose (R13081, EC 3.2.1.21). Catalysed by beta-glucosidase: K6K41_21920.
